One subsystem of EMBL GEMs Streptomyces mobaraensis NBRC 13819 DSM 40847, a genome-scale metabolic model of Streptomyces mobaraensis NBRC 13819 DSM 40847: 3 reactions and 3 genes.
The model file names no subsystems; reactions are grouped by the subsystem or pathway that their identifiers have in BiGG, VMH, KEGG or MetaCyc, so a group may be only a fragment of its pathway.

- FMN + H+ + Nicotinamide adenine dinucleotide phosphate - reduced => Nicotinamide adenine dinucleotide phosphate + Flavin mononucleotide reduced in the cytosol. FMN reductase  NADPH dependent, no gene assigned.
- 2 H+ [cytosol] + 0.5 O2 [cytosol] + Menaquinol 7 [cytosol] => H2O [cytosol] + 2 H+ [extracellular space] + Menaquinone 7 [cytosol]. Menaquinol oxidase  71 protons, encoded by WP_004948315.1 and WP_004948317.1.
- H+ + Nicotinamide adenine dinucleotide - reduced + Menaquinone 7 => Nicotinamide adenine dinucleotide + Menaquinol 7 in the cytosol. NADH dehydrogenase  Menaquinone 7  no proton, encoded by WP_004949006.1.

Subsystem: Membrane bioenergetics